Organism: Dorea formicigenerans ATCC 27755, genome GCF_025150245.1 (Clostridia); 3 of 12 orthologous groups of one pathway present.

- CpaF, Flp/Tad pilus assembly ATPase CpaF/TadA (COG4962): NQ560_RS14770 (WP_005335003.1, 403 aa)
- TadB, Flp/Tad pilus assembly platform protein TadB (COG4965): NQ560_RS14765 (WP_227275209.1, 262 aa)
- TadC, Flp/Tad pilus assembly platform protein TadC (COG2064): NQ560_RS14760 (WP_227275208.1, 422 aa)
Not found in this genome: CpaA (COG4960), CpaB (COG3745), CpaC (COG4964), CpaE (COG4963), Flp (COG3847), RcpB (COG6008), TadD (COG5010), TadE (COG4961), TadF (COG6007)

Pathway or system: Flp/Tad pili.
